AGORA2 Turicibacter sanguinis ERR2230131: Methionine and cysteine metabolism
Organism: Turicibacter sanguinis ERR2230131
8 reactions and 10 genes.

reaction | equation | compartment | EC | gene rule | PMID
S-adenosylhomocysteine nucleosidase reversible | S-Adenosyl-L-homocysteine + H2O ⇌ Adenine + S-Ribosyl-L-homocysteine | cytosol | 3.2.2.9 | (ERR2230131.contigs.RAST.CDS.2050 or ERR2230131.contigs.RAST.CDS.331) and (ERR2230131.contigs.RAST.CDS.2050 or ERR2230131.contigs.RAST.CDS.331) | -
S-ribosylhomocysteine cleavage enzyme | S-Ribosyl-L-homocysteine → 4,5-dihydroxy-2,3-pentanedione + L-homocysteine | cytosol | 4.4.1.21 | ERR2230131.contigs.RAST.CDS.734 | -
L-methionine-S-oxide reductase, reversible | L-Methionine Sulfoxide + Reduced thioredoxin ⇌ H2O + L-methionine + Oxidized thioredoxin | cytosol | 1.8.4.13, 1.8.4.14 | ERR2230131.contigs.RAST.CDS.1849 | -
Methionine Adenosyltransferase | ATP + H2O + L-methionine → S-Adenosyl-L-methionine + phosphate + Diphosphate | cytosol | 2.5.1.6 | ERR2230131.contigs.RAST.CDS.645 or ERR2230131.contigs.RAST.CDS.840 | -
cysteine synthase (Thiosulfate) | O-Acetyl-L-serine + Reduced thioredoxin + thiosulfate(2-) ⇌ Acetate + L-cysteine + H+ + Sulfite + Oxidized thioredoxin | cytosol | 2.5.1.47 | ERR2230131.contigs.RAST.CDS.1630 | -
Serine acetyltransferase (EC 2.3.1.30) | Acetyl-CoA + L-serine → O-Acetyl-L-serine + CoA | cytosol | 2.3.1.30 | ERR2230131.contigs.RAST.CDS.2062 or ERR2230131.contigs.RAST.CDS.1264 | -
cysteine synthase | O-Acetyl-L-serine + Hydrogen sulfide → Acetate + L-cysteine + H+ | cytosol | 2.5.1.47 | ERR2230131.contigs.RAST.CDS.1630 | -
L-Serine Ammonia-Lyase Ec:4.3.1.17 | L-serine → Ammonium + Pyruvate | cytosol | 4.3.1.17 | ERR2230131.contigs.RAST.CDS.740 and ERR2230131.contigs.RAST.CDS.740 | -